Organism: Moschus moschiferus. Proteins placed by automatic annotation (unreviewed entries).

Member: tetrahydrofolate synthase (EC 6.3.2.17). Genes: FPGS (A0A8C6E948)
  (6S)-5,6,7,8-tetrahydrofolyl-(gamma-L-Glu)(n) + L-glutamate + ATP = (6S)-5,6,7,8-tetrahydrofolyl-(gamma-L-Glu)(n+1) + ADP + phosphate + H(+) [RHEA:10580]

Pathway: tetrahydrofolylpolyglutamate biosynthesis (cofactor biosynthesis) in Moschus moschiferus.
